# Cell division > cytokinesis > cell-plate formation > SNARE cell-plate vesicle fusion complex > R-SNARE component VAMP721/VAMP722

Organism: Lotus japonicus
Source: MapMan bin assignment (MapMan store resource 543)

Genes assigned to this bin (8):
lotjagi1g1v0585300, lotjagi4g1v0342200, lotjagi1g1v0585500, lotjagi3g1v0232700, lotjagi6g1v0248900, lotjagi6g1v0014900, lotjagi4g1v0085100, lotjagi6g1v0276400

Identifier: 13.4.2.3.4
Parent bin: Cell division > cytokinesis > cell-plate formation > SNARE cell-plate vesicle fusion complex
